S-adenosyl-L-methionine biosynthesis in Bacteroides fluxus YIT 12057

Class: Amino-acid biosynthesis. Proteins placed by automatic annotation (unreviewed entries).

Sub-pathway: S-adenosyl-L-methionine from L-methionine
Step 1 of 1: methionine adenosyltransferase (EC 2.5.1.6). Genes: metK (HMPREF9446_02583, F3PV09)
  L-methionine + ATP + H2O = S-adenosyl-L-methionine + phosphate + diphosphate [RHEA:21080]
